AMP biosynthesis via salvage pathway in Qipengyuania aquimaris

Class: Purine metabolism. Proteins placed by automatic annotation (unreviewed entries).

Sub-pathway: AMP from ADP
Step 1 of 1: adenylate kinase (EC 2.7.4.3). Genes: adk (GRI34_05800, A0A6I4TJG3)
  AMP + ATP = 2 ADP [RHEA:12973]

Sub-pathway: AMP from adenine
Step 1 of 1: adenine phosphoribosyltransferase (EC 2.4.2.7). Genes: apt (GRI34_11380, A0A6I4TQZ3)
  AMP + diphosphate = 5-phospho-alpha-D-ribose 1-diphosphate + adenine [RHEA:16609]
